Organism: Streptococcus agalactiae 2603V/R. Proteins placed by automatic annotation (unreviewed entries).

Sub-pathway: (S)-tetrahydrodipicolinate from L-aspartate
Step 1 of 4: aspartate kinase (EC 2.7.2.4). Genes: SAG0339 (Q8E1L5)
  L-aspartate + ATP = 4-phospho-L-aspartate + ADP [RHEA:23776]
Step 2 of 4: aspartate-semialdehyde dehydrogenase (EC 1.2.1.11). Genes: asd (SAG1051, Q8DZP9)
  L-aspartate 4-semialdehyde + phosphate + NADP(+) = 4-phospho-L-aspartate + NADPH + H(+) [RHEA:24284]

Pathway: L-lysine biosynthesis via DAP pathway (amino-acid biosynthesis) in Streptococcus agalactiae 2603V/R.
